EMBL GEMs Listeria grayi DSM 20601: Membrane Metabolism
Organism: Listeria grayi DSM 20601
9 reactions and 1 gene.
The model file names no subsystems; reactions are grouped by the subsystem or pathway that their identifiers have in BiGG, VMH, KEGG or MetaCyc, so a group may be only a fragment of its pathway.

- 3 H+ + (S)-Methylmalonyl-CoA + 2 NADPH + Arachidic acid → CO2 + CoA + H2O + 2 NADP+ + Methyl behenic acid in the cytosol. FASm220, encoded by WP_003758081.1.
- 3 H+ + (S)-Methylmalonyl-CoA + 2 NADPH + Methyl behenic acid → CO2 + CoA + H2O + 2 NADP+ + Dimethyl lignoceric acid in the cytosol. FASm240, encoded by WP_003758081.1.
- 3 H+ + (S)-Methylmalonyl-CoA + 2 NADPH + Dimethyl lignoceric acid → CO2 + CoA + H2O + 2 NADP+ + Tri-methyl hexacosanoate in the cytosol. FASm260, encoded by WP_003758081.1.
- 3 H+ + (S)-Methylmalonyl-CoA + 2 NADPH + Tri-methyl hexacosanoate → CO2 + CoA + H2O + 2 NADP+ + Tetra-methyl octacosanoate in the cytosol. FASm280, encoded by WP_003758081.1.
- 2 H+ + 2 Tetra-methyl octacosanoate + Phthiocerol A → 2 H2O + Phthiocerol dimycocerosate A (Mtb) in the cytosol. PDIMAS, no gene assigned.
- 14 H+ + 2 Malonyl-CoA + 2 (S)-Methylmalonyl-CoA + 10 NADPH + Eicosanoyl-ACP (n-C20:0) → 2 CO2 + 4 CoA + 5 H2O + 10 NADP+ + Phthiocerol precursor bound ACP in the cytosol. PREPTHS, no gene assigned.
- H2O + Phthiocerol precursor bound ACP → Acyl carrier protein + H+ + Phthiocerol precursor in the cytosol. PREPHACPH, no gene assigned.
- H+ + Phthiocerol precursor → CO2 + Phthiodolone in the cytosol. PHTHDLS, no gene assigned.
- S-Adenosyl-L-methionine + NADPH + Phthiodolone → S-Adenosyl-L-homocysteine + NADP+ + Phthiocerol A in the cytosol. PHTHS, no gene assigned.